One subsystem of EMBL GEMs Legionella clemsonensis CDC D5610, a genome-scale metabolic model of Legionella clemsonensis CDC D5610: 6 reactions and 2 genes.
The model file names no subsystems; reactions are grouped by the subsystem or pathway that their identifiers have in BiGG, VMH, KEGG or MetaCyc, so a group may be only a fragment of its pathway.

1. Mevalonate kinase  atp, EC 2.7.1.36
   ATP + R Mevalonate → ADP + H+ + R 5 Phosphomevalonate  (cytosol)
   Genes: WP_094090220.1

2. Phosphomevalonate kinase, EC 2.7.4.2
   ATP + R 5 Phosphomevalonate → ADP + R 5 Diphosphomevalonate  (cytosol)

3. Diphosphomevalonate decarboxylase, EC 4.1.1.33
   ATP + R 5 Diphosphomevalonate → ADP + CO2 + Isopentenyl diphosphate + Phosphate  (cytosol)
   Genes: WP_094092252.1

4. Mevalonate kinase  ctp, EC 2.7.1.36
   CTP + R Mevalonate → CDP + H+ + R 5 Phosphomevalonate  (cytosol)
   Genes: WP_094090220.1

5. Mevalonate kinase  gtp, EC 2.7.1.36
   GTP + R Mevalonate → GDP + H+ + R 5 Phosphomevalonate  (cytosol)
   Genes: WP_094090220.1

6. Mevalonate kinase  utp, EC 2.7.1.36
   UTP + R Mevalonate → H+ + UDP + R 5 Phosphomevalonate  (cytosol)
   Genes: WP_094090220.1

Subsystem: Sterol Biosynthesis